Teichoic acid biosynthesis - Gimesia benthica
KEGG pathway gim00552
Organism: Gimesia benthica (Prokaryotes > Bacteria > Planctomycetota > Gimesia)
Projected from a reference pathway through KEGG orthologs, so not all of it need apply to this organism.
Class: Metabolism > Glycan biosynthesis and metabolism

Reactions:
- di-trans,poly-cis-Undecaprenyl diphosphate => di-trans,poly-cis-Undecaprenyl phosphate. di-trans,poly-cis-Undecaprenyl diphosphate + H2O <=> di-trans,poly-cis-Undecaprenyl phosphate + Orthophosphate (R05627, EC 3.6.1.27). Catalysed by undecaprenyl-diphosphatase: F1728_28525.
- UDP-N-acetyl-D-glucosamine + di-trans,poly-cis-Undecaprenyl phosphate => N-Acetyl-alpha-D-glucosaminyl-diphospho-ditrans,octacis-undecaprenol. UDP-N-acetyl-D-glucosamine + di-trans,poly-cis-Undecaprenyl phosphate <=> N-Acetyl-alpha-D-glucosaminyl-diphospho-ditrans,octacis-undecaprenol + UMP (R12859, EC 2.7.8.33). Catalysed by UDP-GlcNAc:undecaprenyl-phosphate/decaprenyl-phosphate GlcNAc-1-phosphate transferase: F1728_08455.
